# D-Amino acid metabolism - Rodentibacter abscessus
KEGG pathway rabs00470
Organism: Rodentibacter abscessus (Prokaryotes > Bacteria > other Gammaproteobacteria > Rodentibacter)
Projected from a reference pathway through KEGG orthologs, so not all of it need apply to this organism.
Only part of this genome's gene assignments is listed here.
Class: Metabolism > Metabolism of other amino acids

[Reactions]
  L-Alanine <=> D-Alanine (R00401, EC 5.1.1.1). Catalysed by alanine racemase: alr (THUN1654_08100).
  D-Glutamate => UDP-N-acetylmuramoyl-L-alanyl-D-glutamate. ATP + UDP-N-acetylmuramoyl-L-alanine + D-Glutamate <=> ADP + Orthophosphate + UDP-N-acetylmuramoyl-L-alanyl-D-glutamate (R02783, EC 6.3.2.9). Catalysed by UDP-N-acetylmuramoylalanine--D-glutamate ligase: murD (THUN1654_09310).
  L-Glutamate <=> D-Glutamate (R00260, EC 5.1.1.3). Catalysed by glutamate racemase: murI (THUN1654_11800).
  LL-2,6-Diaminoheptanedioate <=> meso-2,6-Diaminoheptanedioate (R02735, EC 5.1.1.7). Catalysed by diaminopimelate epimerase: dapF (THUN1654_11470).
  meso-2,6-Diaminoheptanedioate => L-Lysine. meso-2,6-Diaminoheptanedioate <=> L-Lysine + CO2 (R00451, EC 4.1.1.20). Catalysed by diaminopimelate decarboxylase: lysA (THUN1654_14060).
